KBase model GCF_000204415.1, a genome-scale metabolic model of Methanothrix soehngenii GP6: subsystems with one or two reactions
The model file names no subsystems; reactions are grouped by the subsystem or pathway that their identifiers have in BiGG, VMH, KEGG or MetaCyc, so a group may be only a fragment of its pathway.

- H2O + PPi => 2 Phosphate + H+ in the cytosol. diphosphate phosphohydrolase (EC 3.6.1.1), encoded by MCON_RS08190.
Subsystem: (aminomethyl)phosphonate degradation

- H2O [cytosol] => H2O [extracellular space]. H2Ot5, no gene assigned.
- L-Lysine [cytosol] + H+ [extracellular space] <=> L-Lysine [extracellular space] + H+ [cytosol]. L-lysine transport out via proton antiport reversible, encoded by MCON_RS09010.
Subsystem: Transport, Vacuolar

- S-Dihydroorotate + Menaquinone 8 => Orotate + Menaquinol 8 in the cytosol. dihydroorotic acid (menaquinone-8) (EC 1.3.3.1), encoded by MCON_RS09925 and MCON_RS09930.
Subsystem: Purine and Pyrimidine Biosynthesis

- ATP + NH3 + Undecaprenyl-diphospho-N-acetylmuramoyl-(N-acetylglucosamine)-L-alanyl-D-glutamyl-L-lysyl-D-alanyl-D-alanine => ADP + Phosphate + H+ + Undecaprenyl-diphospho-N-acetylmuramoyl-(N-acetylglucosamine)-L-alanyl-D-glutaminyl-L-lysyl-D-alanyl-D-alanine in the cytosol. Undecaprenyl-diphospho-N-acetylmuramoyl-(N-acetylglucosamine)- (EC 6.3.1.2), encoded by MCON_RS00530 and glnA.
Subsystem: Peptidoglycan Metabolism

- H2O + Acetyl-CoA + Acetoacetyl-CoA => CoA + H+ + HMG-CoA in the cytosol. acetyl-CoA:acetoacetyl-CoA C-acetyltransferase (thioester-hydrolysing, carboxymethyl-forming) (EC 2.3.3.10, 4.1.3.5), encoded by MCON_RS14185 and MCON_RS04680.
Subsystem: Synthesis and degradation of ketone bodies

- UTP + Glucose-1-phosphate <=> PPi + UDP-glucose in the cytosol. UTP:alpha-D-glucose-1-phosphate uridylyltransferase (EC 2.7.7.9), encoded by MCON_RS07890.
Subsystem: Pentose and glucuronate interconversions

- L-Tryptophan + H+ => CO2 + Tryptamine in the cytosol. L-Tryptophan decarboxy-lyase (EC 4.1.1.105, 4.1.1.28), encoded by MCON_RS04185.
- H+ + Indolepyruvate => CO2 + Indoleacetaldehyde in the cytosol. 3-(indol-3-yl)pyruvate carboxy-lyase [(2-indol-3-yl)acetaldehyde-forming] (EC 4.1.1.43, 4.1.1.74), encoded by MCON_RS04185.
Subsystem: Tryptophan metabolism

- H2O + GTP => Formate + H+ + 7,8-Dihydroneopterin 3'-triphosphate in the cytosol. GTP 7,8-8,9-dihydrolase (EC 3.5.4.16), encoded by mptA.
- 1-4-Dihydroxy-2-naphthoate + Farnesylfarnesylgeraniol => CO2 + PPi + 2-Demethylmenaquinol 8 in the cytosol. 1,4-dihydroxy-2-naphthoate octaprenyltransferase (EC 2.5.1.74), no gene assigned.
Subsystem: superpathway of chorismate metabolism

- UDP-glucose <=> UDP-galactose in the cytosol. UDPglucose 4-epimerase (EC 5.1.3.2), encoded by MCON_RS05265 and MCON_RS06215 and MCON_RS05255 and MCON_RS08005 and MCON_RS07840 and MCON_RS13675.
- UTP + D-Galactose 1-phosphate <=> PPi + UDP-galactose in the cytosol. UTP:alpha-D-galactose-1-phosphate uridylyltransferase (EC 2.7.7.10), encoded by MCON_RS06335.
Subsystem: Galactose metabolism

- Fumarate + Menaquinol 8 <=> Succinate + Menaquinone 8 in the cytosol. fumarate reductase (EC 1.3.99.1), encoded by MCON_RS12900.
- Fumarate + 2-Demethylmenaquinol 8 <=> Succinate + 2-Demethylmenaquinone 8 in the cytosol. fumarate reductase (EC 1.3.99.1), encoded by MCON_RS12900.
Subsystem: Citric Acid Cycle

- NADH [cytosol] + 4.5 H+ [cytosol] + Ubiquinone-8 [cytosol] <=> NAD [cytosol] + 3.5 H+ [extracellular space] + Ubiquinol-8 [cytosol]. NADH dehydrogenase (ubiquinone-8 & 3.5 protons) (EC 1.6.5.3), encoded by fpoK and MCON_RS13020 and MCON_RS06795 and MCON_RS13015 and MCON_RS12995 and MCON_RS12975 and MCON_RS12980 and nuoL and MCON_RS06775 and fpoH.
Subsystem: Oxidoreduction of electron transfer metabolites

- Isopentenyldiphosphate + Farnesyldiphosphate => PPi + H+ + trans,trans,cis-Geranylgeranyl diphosphate in the cytosol. Farnesyl diphosphate:Isopentenyl diphosphate farnesyl cistransferase (EC 2.5.1.-), encoded by MCON_RS13965.
Subsystem: rubber biosynthesis

- H2O + CO2 + D-Ribulose 1,5-bisphosphate <=> 2 H+ + 2 3-Phosphoglycerate in the cytosol. 3-phospho-D-glycerate carboxy-lyase (dimerizing; D-ribulose-1,5-bisphosphate-forming) (EC 4.1.1.39), encoded by MCON_RS13090.
- Phosphate + D-fructose-6-phosphate => H2O + Acetylphosphate + D-Erythrose4-phosphate in the cytosol. D-fructose-6-phosphate D-erythrose-4-phosphate-lyase (adding phosphate; acetyl-phosphate-forming) (EC 4.1.2.22), no gene assigned.
Subsystem: Carbon fixation in photosynthetic organisms

- L-Phenylalanine + H+ => CO2 + Phenethylamine in the cytosol. L-phenylalanine carboxy-lyase (phenylethylamine-forming) (EC 4.1.1.28, 4.1.1.53), encoded by MCON_RS04185.
- 2-Oxoglutarate + L-Phenylalanine <=> L-Glutamate + Phenylpyruvate in the cytosol. L-Phenylalanine:2-oxoglutarate aminotransferase (EC 2.6.1.1, 2.6.1.5, 2.6.1.57), encoded by hisC.
Subsystem: Phenylalanine metabolism

- H2O + Cys-Gly <=> Glycine + L-Cysteine in the cytosol. L-cysteinylglycine dipeptidase (EC 3.4.11.1, 3.4.11.2, 3.4.11.23), encoded by map.
- L-Glutamate + Cys-Gly => H2O + GSH in the cytosol. glutathione gamma-glutamylaminopeptidase (EC 2.3.2.2, 3.4.19.13), no gene assigned.
Subsystem: Glutathione metabolism

- S-Adenosyl-L-methionine + UroporphyrinogenIII <=> S-Adenosyl-homocysteine + H+ + Precorrin 1 in the cytosol. S-adenosyl-L-methionine:uroporphyrinogen-III C-methyltransferase (EC 2.1.1.107), encoded by cobA.
- S-Adenosyl-L-methionine + Precorrin 1 <=> S-Adenosyl-homocysteine + Precorrin 2 in the cytosol. S-adenosyl-L-methionine:precorrin-1 C-methyltransferase (EC 2.1.1.107), encoded by cobA.
Subsystem: adenosylcobalamin biosynthesis II (aerobic)

- ATP + CoA + Acetoacetate => PPi + AMP + H+ + Acetoacetyl-CoA in the cytosol. Acetoacetate:CoA ligase (AMP-forming) (EC 6.2.1.16), encoded by MCON_RS14205.
Subsystem: Butanoate metabolism

- H+ + L-Tyrosine => CO2 + Tyramine in the cytosol. L-tyrosine carboxy-lyase (tyramine-forming) (EC 4.1.1.25, 4.1.1.28), encoded by MCON_RS04185.
Subsystem: Tyrosine metabolism

- NADH + H+ + Ubiquinone-8 => NAD + Ubiquinol-8 in the cytosol. dihydronicotinamide adenine dinucleotide-coenzyme Q reductase (EC 1.6.5.2, 1.6.5.3, 1.6.5.9), encoded by MCON_RS06390.
- Succinate + Ubiquinone-8 <=> Fumarate + Ubiquinol-8 in the cytosol. fumarate reductase complex (i.e. FRD, involved in anaerobic respiration, repressed in aerobic respiration) (EC 1.3.5.1, 1.3.99.1), encoded by MCON_RS12900.
Subsystem: aerobic respiration I (cytochrome c)

- H2O + 4-(Phosphonooxy)-threonine => Phosphate + 4-Hydroxy-L-threonine in the cytosol. O-Phospho-4-hydroxy-L-threonine phospho-lyase (adding water) (EC 4.2.3.1), encoded by thrC.
- L-Glutamine + Glyceraldehyde3-phosphate + D-Ribulose5-phosphate => 3 H2O + Phosphate + Pyridoxal phosphate + L-Glutamate + H+ in the cytosol. Pyridoxal 5-phosphate synthase, encoded by pdxT or pdxS.
Subsystem: Vitamin B6 metabolism

- 16 H2O + 16 ATP + N2 + 8 Reducedferredoxin <=> 16 ADP + 16 Phosphate + 2 NH3 + 6 H+ + 8 Oxidizedferredoxin + H2 in the cytosol. reduced ferredoxin:dinitrogen oxidoreductase (ATP-hydrolysing) (EC 1.18.6.1), encoded by nifD or nifK or cfbC.
- H2O + CO2 => H+ + H2CO3 in the cytosol. carbonate hydro-lyase (carbon-dioxide-forming) (EC 4.2.1.1), no gene assigned.
Subsystem: Nitrogen metabolism

- Acetyl-CoA + Butyryl-CoA <=> CoA + 3-Oxohexanoyl-CoA in the cytosol. butanoyl-CoA:acetyl-CoA C-butanoyltransferase (EC 2.3.1.16, 2.3.1.9), encoded by MCON_RS04685.
Subsystem: Fatty acid elongation

- ATP + CoA + ocdca <=> PPi + AMP + H+ + strcoa in the cytosol. acyl-coenzyme A ligase (EC 6.2.1.3), encoded by MCON_RS14205.
- ATP + CoA + Myristic acid => PPi + AMP + H+ + Myristoyl-CoA in the cytosol. acyl-coenzyme A ligase (EC 6.2.1.3), encoded by MCON_RS14205.
Subsystem: long-chain fatty acid activation

- CO2 + H+ + Succinyl-CoA + Reducedferredoxin <=> CoA + 2-Oxoglutarate + Oxidizedferredoxin in the cytosol. 2-oxoglutarate synthase (rev) (EC 1.2.7.3), encoded by MCON_RS11290 or MCON_RS11295.
Subsystem: Central Metabolism

- Fumarate + FADH2 => FAD + Succinate + H+ in the cytosol. Succinate:(acceptor) oxidoreductase (EC 1.3.99.1), encoded by MCON_RS12900.
Subsystem: Carbon fixation pathways in prokaryotes

- H+ [extracellular space] + K+ [cytosol] <=> H+ [cytosol] + K+ [extracellular space]. potassium transport out via proton antiport (EC 2.A.37.-.-), encoded by (MCON_RS00815 and MCON_RS03860 and MCON_RS13190) or trkA.
Subsystem: Channel-type facilitator

- AMP + Triphosphate <=> ADP + PPi in the cytosol. adenylate kinase (Inorganic triphosphate), encoded by MCON_RS08425.
Subsystem: Nucleotide Metabolism

- Arsenite [cytosol] <=> Arsenite [extracellular space]. arsenite transporter via uniport, encoded by MCON_RS14530.
Subsystem: arsenic detoxification (mammals)

- H2O + 4-Nitrophenyl phosphate => Phosphate + PNP in the cytosol. 4-Nitrophenyl phosphate phosphohydrolase (EC 3.1.3.1, 3.1.3.2, 3.1.3.41), encoded by MCON_RS12465 and MCON_RS09945.
Subsystem: Aminobenzoate degradation

- S-Dihydroorotate + Ubiquinone-8 => Orotate + Ubiquinol-8 in the cytosol. (S)-dihydroorotate:quinone oxidoreductase (EC 1.3.3.1, 1.3.5.2), encoded by MCON_RS09925 and MCON_RS09930.
Subsystem: superpathway of histidine, purine, and pyrimidine biosynthesis

- K+ [extracellular space] <=> K+ [cytosol]. Potassium uptake (EC 1.A.1.-.-), encoded by MCON_RS04810.
Subsystem: Transport, Outer Membrane Porin

- ATP + CoA + octadecenoate => PPi + AMP + Octadecenoyl-CoA in the cytosol. fatty-acid--CoA ligase (octadecenoate), encoded by MCON_RS14205.
Subsystem: Fatty acid activation

- H2O + NAD + D-Glyceraldehyde => NADH + 2 H+ + Glycerate in the cytosol. D-Glyceraldehyde:NAD+ oxidoreductase (EC 1.2.1.3), encoded by MCON_RS11705.
- ATP + Glycerol => ADP + H+ + Glycerol-3-phosphate in the cytosol. ATP:glycerol 3-phosphotransferase (EC 2.7.1.30), no gene assigned.
Subsystem: Glycerolipid metabolism

- Isopentenyldiphosphate + all-trans-Hexaprenyl diphosphate => PPi + H+ + all-trans-Heptaprenyl diphosphate in the cytosol. trans-hexaprenyltranstransferase (EC 2.5.1.-, 2.5.1.30), no gene assigned.
Subsystem: Teichoic acid biosynthesis

- Pyruvate + L-Aspartate4-semialdehyde => 2 H2O + H+ + Dihydrodipicolinate in the cytosol. L-Aspartate-4-semialdehyde hydro-lyase (adding pyruvate and cyclizing) (EC 4.2.1.52), no gene assigned.
Subsystem: L-lysine biosynthesis I

- 3 H+ + kdo2-lipid a + ADP-L-glycero-D-manno-heptose => ADP + heptosyl-kdo2-lipidA in the cytosol. heptosyltransferase I (LPS core synthesis) (EC 2.4.-.-), no gene assigned.
- ADP-L-glycero-D-manno-heptose + heptosyl-kdo2-lipidA => ADP + heptosyl-heptosyl-kdo2-lipidA in the cytosol. heptosyltransferase II (LPS core synthesis) (EC 2.-.-.-), no gene assigned.
Subsystem: Lipid A-core biosynthesis (E. coli K-12)

- NAD + CoA + 3MOP => NADH + CO2 + 2-Methylbutyryl-CoA in the cytosol. (S)-3-methyl-2-oxopentanoate:NAD+ 2-oxidoreductase (CoA-methylbutanoylating) (EC 1.2.1.-, 1.2.1.25), no gene assigned.
Subsystem: L-isoleucine degradation I

- H2O + NADP + p-Hydroxybenzaldehyde => NADPH + 2 H+ + 4-Hydroxybenzoate in the cytosol. 4-Hydroxybenzaldehyde:NADP+ oxidoreductase (EC 1.2.1.7), no gene assigned.
Subsystem: Toluene degradation

- NAD + 2-Isopropylmalate => NADH + CO2 + 4MOP in the cytosol. 3-isopropylmalate dehydrogenase, no gene assigned.
Subsystem: Valine, leucine, and isoleucine metabolism

- ACP + tetradecenoate => H2O + Tetradecenoyl-ACP in the cytosol. fatty-acyl-ACP hydrolase (EC 3.1.2.14), no gene assigned.
Subsystem: Cell Envelope Biosynthesis

- ATP + 2 D-Alanine => ADP + Phosphate + H+ + Ala-Ala in the cytosol. D-AlanineD-Alanine ligase (ADP-forming) (EC 6.3.2.4), no gene assigned.
Subsystem: D-Alanine metabolism

- NAD + CoA + ACTN => NADH + Acetyl-CoA + H+ + Acetaldehyde in the cytosol. acetyl-CoA:acetoin O-acetyltransferase (EC 2.3.1.190), no gene assigned.
Subsystem: acetoin degradation

- NADPH + NH3 + 2 H+ + tetrahydrodipicolinate => NADP + meso-2,6-Diaminopimelate in the cytosol. diaminopimelate dehydrogenase, no gene assigned.
Subsystem: Threonine and Lysine Metabolism

- H2O + NADP + Formaldehyde + XAN => NADPH + O2 + H+ + 3-Methylxanthine in the cytosol. rxn07758 (EC 1.13.12.-), no gene assigned.
- H2O + NADP + Formaldehyde + 3-Methylxanthine => NADPH + O2 + H+ + Theophylline in the cytosol. rxn07764 (EC 1.13.12.-), no gene assigned.
Subsystem: Caffeine metabolism

- Glycerol-3-phosphate + strcoa => CoA + 1-octadecanoyl-sn-glycerol 3-phosphate in the cytosol. acyl-CoA:sn-glycerol-3-phosphate 1-O-acyltransferase (EC 2.3.1.15), no gene assigned.
Subsystem: superpathway of phospholipid biosynthesis I (bacteria)

- NAD + CoA + 4MOP => NADH + CO2 + Isovaleryl-CoA in the cytosol. 4-methyl-2-oxopentanoate:NAD+ oxidoreductase (CoA-mehtylpropanoylating) (EC 1.2.1.25), no gene assigned.
Subsystem: L-leucine degradation I

- 2 H2O + NADP + Octadecenoyl-CoA => NADPH + O2 + 2 H+ + strcoa in the cytosol. stearoyl-CoA desaturase (n-C18:0CoA -> n-C18:1CoA), no gene assigned.
Subsystem: Fatty Acid Metabolism

- 8 H2O + 16 NADP + 7 CO2 + 7 ACP + Octadecanoyl-ACP => 16 NADPH + 15 H+ + Acetoacetyl-ACP + 7 Malonyl-acyl-carrierprotein- in the cytosol. Fatty acid biosynthesis (n-C18:0), no gene assigned.
Subsystem: Fatty acid synthesis

- D-Ribulose5-phosphate => D-Arabinose5-phosphate in the cytosol. D-arabinose-5-phosphate aldose-ketose-isomerase (EC 5.3.1.13), no gene assigned.
Subsystem: superpathway of (Kdo)2-lipid A biosynthesis